Pathway: Teichoic acid biosynthesis - Brenneria goodwinii
KEGG pathway bgj00552
Organism: Brenneria goodwinii (Prokaryotes > Bacteria > Enterobacteria > Brenneria)
Genes are placed on KEGG's reference pathway by orthology. The organism may not use every step.
Only part of this genome's gene assignments is listed here.
Class: Metabolism > Glycan biosynthesis and metabolism

[Reactions]
di-trans,poly-cis-Undecaprenyl diphosphate => di-trans,poly-cis-Undecaprenyl phosphate. di-trans,poly-cis-Undecaprenyl diphosphate + H2O <=> di-trans,poly-cis-Undecaprenyl phosphate + Orthophosphate (R05627, EC 3.6.1.27). Catalysed by undecaprenyl-diphosphatase: AWC36_00525.
UDP-N-acetyl-D-glucosamine + di-trans,poly-cis-Undecaprenyl phosphate => N-Acetyl-alpha-D-glucosaminyl-diphospho-ditrans,octacis-undecaprenol. UDP-N-acetyl-D-glucosamine + di-trans,poly-cis-Undecaprenyl phosphate <=> N-Acetyl-alpha-D-glucosaminyl-diphospho-ditrans,octacis-undecaprenol + UMP (R12859, EC 2.7.8.33). Catalysed by UDP-GlcNAc:undecaprenyl-phosphate/decaprenyl-phosphate GlcNAc-1-phosphate transferase: AWC36_11645, AWC36_20020.
